Organism: Desemzia incerta EGm139, genome GCF_030126965.1 (Bacilli); 4 of 7 orthologous groups of one pathway present.

- NrdD, Anaerobic ribonucleoside-triphosphate reductase (COG1328; EC 1.1.98.6): QNK01_RS02155 (WP_284029722.1, 727 aa)
- Dut, dUTP pyrophosphatase (dUTPase) (COG0756; EC 3.6.1.23): QNK01_RS03365 (WP_284029874.1, 179 aa)
- ThyA, Thymidylate synthase (COG0207; EC 2.1.1.45): QNK01_RS09105 (WP_284029115.1, 315 aa)
- Tmk, Thymidylate kinase (COG0125; EC 2.7.4.9): QNK01_RS05190 (WP_284030113.1, 213 aa)
Not found in this genome: Dcd (COG0717), Dut2 (COG4508), ThyX (COG1351)

Pathway or system: Thymidylate biosynthesis.
